Pathway: Oxidative phosphorylation - Bradyrhizobium guangdongense
KEGG pathway bgq00190
Organism: Bradyrhizobium guangdongense (Prokaryotes > Bacteria > Alphaproteobacteria > Bradyrhizobium)
Genes are placed on KEGG's reference pathway by orthology. The organism may not use every step.
Class: Metabolism > Energy metabolism

Reactions
Succinate + Quinone => Fumarate + Hydroquinone. Quinone + Succinate <=> Hydroquinone + Fumarate (R02164, EC 1.3.5.1). Catalysed by succinate dehydrogenase flavoprotein subunit: X265_01670, X265_16280; succinate dehydrogenase iron-sulfur subunit: X265_01665; succinate dehydrogenase cytochrome b subunit: sdhC (X265_01680); succinate dehydrogenase membrane anchor subunit: sdhD (X265_01675).
Ubiquinone + NADH + H+ => Ubiquinol + NAD+. Ubiquinone + NADH + H+ + 4 H+ <=> Ubiquinol + NAD+ + 4 H+ (R11945, EC 7.1.1.2). Catalysed by NADH-quinone oxidoreductase subunit A: X265_21125; NADH-quinone oxidoreductase subunit B: X265_22355, X265_21120; NADH-quinone oxidoreductase subunit C: X265_21115; NADH-quinone oxidoreductase subunit D: X265_21110; NADH-quinone oxidoreductase subunit E: X265_21100; NADH-quinone oxidoreductase subunit F: X265_21090; NADH-quinone oxidoreductase subunit G: X265_21085; NADH-quinone oxidoreductase subunit H: X265_21080; NADH-quinone oxidoreductase subunit I: X265_21075; NADH-quinone oxidoreductase subunit J: X265_21070; NADH-quinone oxidoreductase subunit K: X265_21065; NADH-quinone oxidoreductase subunit L: X265_21060; NADH-quinone oxidoreductase subunit M: X265_21055; NADH-quinone oxidoreductase subunit N: X265_21050.

Other genes on the map
X265_34775: NAD(P)/FAD-dependent oxidoreductase [K03885; EC 1.6.5.9]
X265_23265: NAD(P)/FAD-dependent oxidoreductase [K03885; EC 1.6.5.9]
X265_23420: NAD(P)/FAD-dependent oxidoreductase [K03885; EC 1.6.5.9]
petA (X265_28635): ubiquinol-cytochrome c reductase iron-sulfur subunit [K00411; EC 7.1.1.8]
X265_28630: cytochrome C [K00410]
X265_34030: protoheme IX farnesyltransferase [K02257; EC 2.5.1.141]
cyoD (X265_03150): cytochrome o ubiquinol oxidase subunit IV [K02300]
cyoD (X265_27265): cytochrome o ubiquinol oxidase subunit IV [K02300]
X265_16520: oxidase [K02277; EC 7.1.1.9]
X265_34015: cytochrome c oxidase subunit 3 [K02276; EC 7.1.1.9]
X265_16525: cytochrome c oxidase subunit 3 family protein [K02276; EC 7.1.1.9]
X265_08515: cytochrome C oxidase subunit III [K02276; EC 7.1.1.9]
X265_19095: cytochrome C oxidase subunit I [K02274; EC 7.1.1.9]
ctaD (X265_34035): cytochrome c oxidase subunit I [K02274; EC 7.1.1.9]
ctaD (X265_16530): cytochrome c oxidase subunit I [K02274; EC 7.1.1.9]
ctaD (X265_08520): cytochrome c oxidase subunit I [K02274, K15408; EC 7.1.1.9, 7.1.1.9]
X265_19100: cytochrome C oxidase subunit II [K02275; EC 7.1.1.9]
coxB (X265_34040): cytochrome c oxidase subunit II [K02275; EC 7.1.1.9]
coxB (X265_08525): cytochrome c oxidase subunit II [K02275; EC 7.1.1.9]
coxB (X265_16535): cytochrome c oxidase subunit II [K02275; EC 7.1.1.9]
X265_34020: cytochrome c oxidase assembly protein [K02258]
X265_21330: heme A synthase [K02259; EC 1.17.99.9]
ccoN (X265_27055): cytochrome-c oxidase, cbb3-type subunit I [K00404; EC 7.1.1.9]
ccoO (X265_27050): cytochrome-c oxidase, cbb3-type subunit II [K00405]
X265_27045: cbb3-type cytochrome c oxidase subunit 3 [K00407]
X265_08485: cytochrome c [K00406]
ccoP (X265_27040): cytochrome-c oxidase, cbb3-type subunit III [K00406]
cyoC (X265_03155): cytochrome o ubiquinol oxidase subunit III [K02299]
X265_27270: cytochrome o ubiquinol oxidase subunit III [K02299]
cyoB (X265_03160): cytochrome o ubiquinol oxidase subunit I [K02298; EC 7.1.1.3]
cyoB (X265_27275): cytochrome o ubiquinol oxidase subunit I [K02298; EC 7.1.1.3]
cyoA (X265_03165): ubiquinol oxidase subunit II [K02297; EC 7.1.1.3]
X265_27280: cytochrome ubiquinol oxidase subunit II [K02297; EC 7.1.1.3]
X265_03175: cytochrome c family protein [K08738]
X265_32010: cytochrome c family protein [K08738]
X265_06530: cytochrome c family protein [K08738]
X265_29240: cytochrome c family protein [K08738]
X265_08480: cytochrome C [K08738]
X265_02060: F0F1 ATP synthase subunit alpha [K02111; EC 7.1.2.2, 7.2.2.1]
atpD (X265_02070): F0F1 ATP synthase subunit beta [K02112; EC 7.1.2.2, 7.2.2.1]
X265_02065: F0F1 ATP synthase subunit gamma [K02115]
X265_02055: F0F1 ATP synthase subunit delta [K02113]
atpC (X265_02075): ATP synthase F1 subunit epsilon [K02114]
X265_33950: F0F1 ATP synthase subunit A [K02108]
X265_33960: F0F1 ATP synthase subunit B' [K02109]
X265_33965: ATP F0F1 synthase subunit B [K02109]
X265_33955: F0F1 ATP synthase subunit C [K02110]
X265_01525: inorganic diphosphatase [K01507; EC 3.6.1.1]
ppk2 (X265_08305): polyphosphate kinase 2 [K22468; EC 2.7.4.34]

Modules complete in this genome
Cytochrome c oxidase, cbb3-type (M00156)
NADH:quinone oxidoreductase, prokaryotes (M00144)
Succinate dehydrogenase, prokaryotes (M00149)
Cytochrome bc1 complex respiratory unit (M00151)
Cytochrome c oxidase, prokaryotes (M00155)
Cytochrome o ubiquinol oxidase (M00417)
F-type ATPase, prokaryotes and chloroplasts (M00157)
